Glycerol degradation via glycerol kinase pathway in Streptomyces lydicus

Class: Polyol metabolism. Proteins placed by automatic annotation (unreviewed entries).

Sub-pathway: sn-glycerol 3-phosphate from glycerol
Step 1 of 1: glycerol kinase (EC 2.7.1.30). Genes: glpK (SL103_11210, A0A1D7VJ05), glpK (SL103_13665, A0A1D7VK87), glpK (SL103_16935, A0A1D7VLV8)
  glycerol + ATP = sn-glycerol 3-phosphate + ADP + H(+) [RHEA:21644]
